Solute transport > carrier-mediated transport > DMT superfamily > NST-TPT group > nucleotide sugar transporter (UTR7)
Ananas comosus, MapMan bin assignment (PLAZA 5.0)

Identifier: 24.2.1.1.8
Parent bin: Solute transport > carrier-mediated transport > DMT superfamily > NST-TPT group

Genes assigned to this bin (2):
- LOC109712258 (putative UDP-sugar transporter DDB_G0278631)
- LOC109725659 (putative UDP-sugar transporter DDB_G0278631)
